Histidine metabolism in Sphingopyxis witflariensis DSM 14551
Subsystem of EMBL GEMs Sphingopyxis witflariensis DSM 14551, a genome-scale metabolic model of Sphingopyxis witflariensis DSM 14551. It holds 14 reactions and 16 genes.
The model file names no subsystems; reactions are grouped by the subsystem or pathway that their identifiers have in BiGG, VMH, KEGG or MetaCyc, so a group may be only a fragment of its pathway.

1. Histidinol-phosphatase, EC 3.1.3.15
   H2O + L-Histidinol phosphate => L-Histidinol + Phosphate  (cytosol)
   Genes: WP_088470735.1 or WP_088473863.1

2. Histidinol dehydrogenase, EC 1.1.1.23
   H2O + L-Histidinol + 2 Nicotinamide adenine dinucleotide => 3 H+ + L-Histidine + 2 Nicotinamide adenine dinucleotide - reduced  (cytosol)
   Genes: WP_088473052.1

3. Histidase r, EC 4.3.1.3
   L-Histidine => Ammonium + Urocanate  (cytosol)
   Genes: WP_088470934.1 or WP_088472388.1

4. Urocanase, EC 4.2.1.49
   H2O + Urocanate => 4-Imidazolone-5-propanoate  (cytosol)
   Genes: WP_088470936.1

5. Imidazolonepropionase, EC 3.5.2.7
   H2O + 4-Imidazolone-5-propanoate => H+ + N-Formimidoyl-L-glutamate  (cytosol)
   Genes: WP_088470933.1

6. FORGLUIH, EC 3.5.3.13
   2 H+ + H2O + N-Formimidoyl-L-glutamate => Ammonia + N-Formyl-L-glutamate  (cytosol)
   Genes: WP_088470932.1

7. N-Formyl-L-glutamate amidohydrolase, EC 3.5.1.68
   H2O + N-Formyl-L-glutamate => Formate + L-Glutamate + 2 H+  (cytosol)
   Genes: WP_088470935.1

8. Phosphoribosylpyrophosphate synthetase, EC 2.7.6.1
   ATP + Alpha-D-Ribose 5-phosphate <=> AMP + H+ + 5-Phospho-alpha-D-ribose 1-diphosphate  (cytosol)
   Genes: WP_088473673.1

9. ATP phosphoribosyltransferase, EC 2.4.2.17
   ATP + 5-Phospho-alpha-D-ribose 1-diphosphate => Diphosphate + 1-(5-Phosphoribosyl)-ATP  (cytosol)
   Genes: WP_088473051.1

10. Phosphoribosyl-ATP pyrophosphatase, EC 3.6.1.31
   H2O + 1-(5-Phosphoribosyl)-ATP => H+ + Diphosphate + 1-(5-Phosphoribosyl)-AMP  (cytosol)
   Genes: WP_088471170.1 or WP_088471925.1

11. Phosphoribosyl-AMP cyclohydrolase, EC 3.5.4.19
   H2O + 1-(5-Phosphoribosyl)-AMP => 1-(5-Phosphoribosyl)-5-[(5-phosphoribosylamino)methylideneamino]imidazole-4-carboxamide  (cytosol)
   Genes: WP_088471170.1 or WP_088471925.1

12. 1-(5-phosphoribosyl)-5-[(5-phosphoribosylamino)methylideneamino)imidazole-4-carboxamide isomerase, EC 5.3.1.16
   1-(5-Phosphoribosyl)-5-[(5-phosphoribosylamino)methylideneamino]imidazole-4-carboxamide <=> 5-[(5-phospho-1-deoxyribulos-1-ylamino)methylideneamino]-1-(5-phosphoribosyl)imidazole-4-carboxamide  (cytosol)
   Genes: WP_088473807.1

13. Imidazole-glycerol-3-phosphate synthase, EC 4.1.3.-
   L-Glutamine + 5-[(5-phospho-1-deoxyribulos-1-ylamino)methylideneamino]-1-(5-phosphoribosyl)imidazole-4-carboxamide => 5-Amino-1-(5-Phospho-D-ribosyl)imidazole-4-carboxamide + D-erythro-1-(Imidazol-4-yl)glycerol 3-phosphate + L-Glutamate + H+  (cytosol)
   Genes: WP_088473806.1 or WP_088473808.1 or (WP_088473806.1 and WP_088473808.1)

14. Imidazoleglycerol-phosphate dehydratase, EC 4.2.1.19
   D-erythro-1-(Imidazol-4-yl)glycerol 3-phosphate => H2O + 3-(Imidazol-4-yl)-2-oxopropyl phosphate  (cytosol)
   Genes: WP_088473863.1